Flagellar assembly - Sideroxyarcus emersonii
KEGG pathway seme02040
Organism: Sideroxyarcus emersonii (Prokaryotes > Bacteria > Betaproteobacteria > Sideroxyarcus)
Derived from the reference map by orthology, which does not show that the pathway is active here.
Class: Cellular Processes > Cell motility

[Genes]
- MIZ01_0495: flagellar hook-basal body complex protein FliE [K02408]
- MIZ01_0494: flagellar M-ring protein [K02409]
- MIZ01_0493: flagellar motor switch protein FliG [K02410]
- MIZ01_0492: hypothetical protein [K02411]
- MIZ01_0491: flagellum-specific ATP synthase [K02412; EC 7.4.2.8]
- MIZ01_0490: hypothetical protein [K02413]
- MIZ01_0489: hypothetical protein [K02414]
- MIZ01_0488: hypothetical protein [K02415]
- MIZ01_0487: flagellar motor switch protein FliM [K02416]
- MIZ01_0486: flagellar motor switch protein FliN [K02417]
- MIZ01_0485: hypothetical protein [K02418]
- MIZ01_0484: flagellar biosynthetic protein FliP [K02419]
- MIZ01_0483: hypothetical protein [K02420]
- MIZ01_0482: hypothetical protein [K02421]
- MIZ01_0445: flagellar biosynthesis protein FlhA [K02400]
- MIZ01_0444: flagellar biosynthetic protein FlhB [K02401]
- MIZ01_0453: hypothetical protein [K02386]
- MIZ01_0454: flagellar basal body rod protein FlgB [K02387]
- MIZ01_0455: flagellar basal-body rod protein FlgC [K02388]
- MIZ01_0456: basal-body rod modification protein FlgD [K02389]
- MIZ01_0457: flagellar hook protein FlgE [K02390]
- MIZ01_0458: flagellar basal-body rod protein FlgF [K02391]
- MIZ01_0459: flagellar basal-body rod protein FlgG [K02392]
- MIZ01_0460: flagellar L-ring protein [K02393]
- MIZ01_0461: flagellar P-ring protein [K02394]
- MIZ01_0462: peptidoglycan hydrolase FlgJ [K02395]
- MIZ01_0463: hypothetical protein [K02396]
- MIZ01_0464: hypothetical protein [K02397]
- MIZ01_0517: flagellin [K02406]
- MIZ01_0518: flagellin [K02406]
- MIZ01_0515: flagellar hook-associated protein 2 [K02407]
- MIZ01_0514: hypothetical protein [K02422]
- MIZ01_0513: flagellar protein FliT [K02423]
- MIZ01_0431: motility protein A [K02556]
- MIZ01_0449: chemotaxis protein PomA [K02556]
- MIZ01_0432: motility protein B [K02557]
- MIZ01_0450: motility protein B [K02557]
- MIZ01_1124: motility protein B [K02557]
- MIZ01_0452: hypothetical protein [K02398]
- MIZ01_0451: hypothetical protein [K02399]
- MIZ01_2175: RNA polymerase sigma factor RpoD [K03086]
- MIZ01_0429: flagellar transcriptional regulator FlhD [K02403]
- MIZ01_0430: flagellar transcriptional regulator FlhC [K02402]
- MIZ01_0334: RNA polymerase sigma-54 factor [K03092]
- MIZ01_0448: RNA polymerase sigma factor FliA [K02405]
